Target: LTB4R
Organism: Homo sapiens
Evidence: text mining, prediction, high-throughput screens or automatic expansion of pathway diagrams; not curated as such by hand
Identifier: Q15722
Protein name: Leukotriene B4 receptor 1

Text-mined or predicted regulation:
1. CSNK2A2 (Casein kinase II subunit alpha') acts on LTB4R [NetworKIN; PMID 17570479]
2. RUNX1 (Runt-related transcription factor 1) induces transcription of LTB4R [ExTRI, GEREDB; PMID 20395453]
3. Transcription factors without a cited paper, each regulates transcription of LTB4R: CEBPA, CTCF, ESR1, FOS, TAL1, VDR [PAZAR, DoRothEA confidence D]; HNF4A [ENCODE-proximal, PAZAR, DoRothEA confidence D]; HNF4G, TCF12 [ENCODE-proximal]; SPI1 [JASPAR, PAZAR, DoRothEA confidence C]; STAT1 [HOCOMOCO, PAZAR, DoRothEA confidence C]
4. Phosphorylation at Thr308 by CSNK2A2 [KEA; PMID 17570479]
5. Phosphorylation at Ser310 by GRK6 [PhosphoNetworks]